Lipopolysaccharide biosynthesis in Flavobacterium commune

Class: Bacterial outer membrane biogenesis. Proteins placed by automatic annotation (unreviewed entries).

Member: 3-deoxy-8-phosphooctulonate synthase (EC 2.5.1.55). Genes: BIW12_13665 (A0A1D9PCW9)
  D-arabinose 5-phosphate + phosphoenolpyruvate + H2O = 3-deoxy-alpha-D-manno-2-octulosonate-8-phosphate + phosphate [RHEA:14053]
